5-phospho-alpha-D-ribose 1-diphosphate biosynthesis in Clostridium uliginosum

Class: Metabolic intermediate biosynthesis. Proteins placed by automatic annotation (unreviewed entries).

Sub-pathway: 5-phospho-alpha-D-ribose 1-diphosphate from D-ribose 5-phosphate (route I)
Step 1 of 1: ribose-phosphate diphosphokinase (EC 2.7.6.1). Genes: prs (SAMN05421842_10740, A0A1I1L9X6)
  D-ribose 5-phosphate + ATP = 5-phospho-alpha-D-ribose 1-diphosphate + AMP + H(+) [RHEA:15609]

Not placed at a step:
Member: phosphopentomutase (EC 5.4.2.7). Genes: deoB (SAMN05421842_12315, A0A1I1Q3E3)
  2-deoxy-alpha-D-ribose 1-phosphate = 2-deoxy-D-ribose 5-phosphate [RHEA:27658]
  alpha-D-ribose 1-phosphate = D-ribose 5-phosphate [RHEA:18793]
